# Base excision repair - Pseudomonas palleroniana
KEGG pathway ppae03410
Organism: Pseudomonas palleroniana (Prokaryotes > Bacteria > other Gammaproteobacteria > Pseudomonas)
Projected from a reference pathway through KEGG orthologs, so not all of it need apply to this organism.
Class: Genetic Information Processing > Replication and repair

Base excision repair (BER) is the predominant DNA damage repair pathway for the processing of small base lesions, derived from oxidation and alkylation damages. BER is normally defined as DNA repair initiated by lesion-specific DNA glycosylases and completed by either of the two sub-pathways: short-patch BER where only one nucleotide is replaced and long-patch BER where 2-13 nucleotides are replaced. Each sub-pathway of BER relies on the formation of protein complexes that assemble at the site of the DNA lesion and facilitate repair in a coordinated fashion. This process of complex formation appears to provide an increase in specificity and efficiency to the BER pathway, thereby facilitating the maintenance of genome integrity by preventing the accumulation of highly toxic repair intermediates.

Genes:
  nth (LDL65_16995): endonuclease III [K10773; EC 3.2.2.-, 4.2.99.18]
  ung (LDL65_18265): uracil-DNA glycosylase [K03648; EC 3.2.2.27]
  mutY (LDL65_12850): A/G-specific adenine glycosylase [K03575; EC 3.2.2.31]
  LDL65_07565: DNA-3-methyladenine glycosylase [K03652; EC 3.2.2.21]
  mutM (LDL65_09465): bifunctional DNA-formamidopyrimidine glycosylase/DNA-(apurinic or apyrimidinic site) lyase [K10563; EC 3.2.2.23, 4.2.99.18]
  LDL65_04980: DNA-3-methyladenine glycosylase 2 family protein [K01247; EC 3.2.2.21]
  tag (LDL65_11205): DNA-3-methyladenine glycosylase I [K01246; EC 3.2.2.20]
  LDL65_26765: DNA-3-methyladenine glycosylase I [K01246; EC 3.2.2.20]
  mug (LDL65_21915): G/U mismatch-specific DNA glycosylase [K03649; EC 3.2.2.28]
  xthA (LDL65_00040): exodeoxyribonuclease III [K01142; EC 3.1.11.2]
  crc (LDL65_10405): catabolite repression control protein Crc [K01142; EC 3.1.11.2]
  polA (LDL65_11535): DNA polymerase I [K02335; EC 2.7.7.7]
  recJ (LDL65_05555): single-stranded-DNA-specific exonuclease RecJ [K07462; EC 3.1.-.-]
  ligA (LDL65_03090): NAD-dependent DNA ligase LigA [K01972; EC 6.5.1.2]
  ligB (LDL65_09055): NAD-dependent DNA ligase LigB [K01972; EC 6.5.1.2]
